Cell cycle organisation > DNA replication > initiation > GINS DNA replication fork maintenance complex
Marchantia polymorpha, MapMan bin assignment (PLAZA 5.0)

Identifier: 13.2.2.5
Parent bin: Cell cycle organisation > DNA replication > initiation
Child terms with annotated genes: Cell cycle organisation > DNA replication > initiation > GINS DNA replication fork maintenance complex > component PSF1 (1); Cell cycle organisation > DNA replication > initiation > GINS DNA replication fork maintenance complex > component PSF2 (1); Cell cycle organisation > DNA replication > initiation > GINS DNA replication fork maintenance complex > component PSF3 (2); Cell cycle organisation > DNA replication > initiation > GINS DNA replication fork maintenance complex > component SLD5 (1)

Cell cycle organisation > DNA replication > initiation > GINS DNA replication fork maintenance complex > component PSF1 (1):
- Mapoly0008s0246

Cell cycle organisation > DNA replication > initiation > GINS DNA replication fork maintenance complex > component PSF2 (1):
- Mapoly0001s0197

Cell cycle organisation > DNA replication > initiation > GINS DNA replication fork maintenance complex > component PSF3 (2):
Mapoly0034s0059 Mapoly0053s0030

Cell cycle organisation > DNA replication > initiation > GINS DNA replication fork maintenance complex > component SLD5 (1):
Mapoly0029s0136
